Pathway: Glycerolipid metabolism - Salmo trutta (river trout)
KEGG pathway stru00561
Organism: Salmo trutta (river trout) (Eukaryotes > Animals > Fishes > other Teleostei)
The steps and any description are KEGG's general ones. This genome's genes are matched to them by orthology.
Class: Metabolism > Lipid metabolism

Triacylglycerol biosynthesis (module M00089, complete in this genome)
Step 1: sn-Glycerol 3-phosphate => 1-Acyl-sn-glycerol 3-phosphate. sn-Glycerol 3-phosphate + Acyl-CoA <=> 1-Acyl-sn-glycerol 3-phosphate + CoA (R00851, EC 2.3.1.15). Catalysed by glycerol-3-phosphate O-acyltransferase 1/2: gpam (115161195), gpat2 (115200318); glycerol-3-phosphate O-acyltransferase 3/4: 115159333, 115164222, 115164517, 115149166, 115149248, agpat9l (115200419), 115200129.
Step 2: 1-Acyl-sn-glycerol 3-phosphate => Phosphatidate. Phosphatidate + CoA <=> 1-Acyl-sn-glycerol 3-phosphate + Acyl-CoA (R02241, EC 2.3.1.51). Catalysed by lysophosphatidate acyltransferase: agpat2 (115159846), 115203839; lysocardiolipin and lysophospholipid acyltransferase: 115161794, lclat1 (115172447); lysophospholipid acyltransferase 1/2: 115181709, 115181719, 115174982, mboat2a (115162534), 115172829, mboat2b (115195091); lysophosphatidic acid acyltransferase / lysophosphatidylinositol acyltransferase: 115152799, 115155516, 115160822, 115179874, agpat4 (115201559), 115195946; lysophosphatidiate acyltransferase: 115153443, agpat5 (115201618).
Step 3: Phosphatidate => 1,2-Diacyl-sn-glycerol. Phosphatidate + H2O <=> 1,2-Diacyl-sn-glycerol + Orthophosphate (R02239, EC 3.1.3.4). Catalysed by phospholipid phosphatase: 115182445, plpp3 (115192415), plpp2b (115192600), 115169542, 115158277, 115158482, 115159170, 115171575, 115164210, 115179862, 115157237, 115149379, 115200435, 115196178, 115204313; phosphatidate phosphatase LPIN: 115154573, 115162510, 115172803, 115150176, 115195788, 115208294; diacylglycerol diphosphate phosphatase / phosphatidate phosphatase: 115193479, 115162897, 115164369, 115150389.
Step 4: 1,2-Diacyl-sn-glycerol => Triacylglycerol. Triacylglycerol + CoA <=> 1,2-Diacyl-sn-glycerol + Acyl-CoA (R02251, EC 2.3.1.20). Catalysed by diacylglycerol O-acyltransferase 1: 115185682, 115174058, dgat1a (115175571), 115196890; diacylglycerol O-acyltransferase 2: 115154352, 115154431, 115163481, 115148293, 115148893.

Acylglycerol degradation (module M00098, complete in this genome)
Step 1: Triacylglycerol => 1,2-Diacyl-sn-glycerol. Triacylglycerol + H2O <=> 1,2-Diacyl-sn-glycerol + Fatty acid (R02250, EC 3.1.1.3). Catalysed by bile salt-stimulated lipase: 115159508, 115204132; patatin-like phospholipase domain-containing protein 3: 115180353, pnpla3 (115180413), 115198794; patatin-like phospholipase domain-containing protein 2: 115192928, pnpla2 (115197722), 115206838, 115165257; hepatic triacylglycerol lipase: lipca (115167241); endothelial lipase: 115165031, 115200621.
Step 2: 1,2-Diacyl-sn-glycerol => 1-Acylglycerol. 1,2-Diacyl-sn-glycerol + H2O <=> 1-Acylglycerol + Fatty acid (R02687, EC 3.1.1.3). Catalysed by bile salt-stimulated lipase: 115159508, 115204132; patatin-like phospholipase domain-containing protein 3: 115180353, pnpla3, 115198794; patatin-like phospholipase domain-containing protein 2: 115192928, pnpla2, 115206838, 115165257; hepatic triacylglycerol lipase: lipca; endothelial lipase: 115165031, 115200621.
Step 3: 1-Acylglycerol => Glycerol. 1-Acylglycerol + H2O <=> Glycerol + Fatty acid (R01351, EC 3.1.1.23). Catalysed by acylglycerol lipase: mgll (115168305), 115166239; abhydrolase domain-containing protein 16A: 115180696, 115176378.

Further reactions
Glycerol => sn-Glycerol 3-phosphate. ATP + Glycerol <=> ADP + sn-Glycerol 3-phosphate (R00847, EC 2.7.1.30). Catalysed by glycerol kinase: 115161411, 115179457, 115196406.
1-Acylglycerol => 1-Acyl-sn-glycerol 3-phosphate. ATP + 1-Acylglycerol <=> ADP + 1-Acyl-sn-glycerol 3-phosphate (R02757, EC 2.7.1.94). Catalysed by acylglycerol kinase: 115152226, agk (115197424).
1-Acylglycerol => 1,2-Diacyl-sn-glycerol. Acyl-CoA + 1-Acylglycerol <=> CoA + 1,2-Diacyl-sn-glycerol (R03755, EC 2.3.1.22). Catalysed by 2-acylglycerol O-acyltransferase 2: 115154350, 115148892, mogat3a (115198001); 2-acylglycerol O-acyltransferase 1: 115163635, 115206525.
1,2-Diacyl-sn-glycerol => Phosphatidate. ATP + 1,2-Diacyl-sn-glycerol <=> ADP + Phosphatidate (R02240, EC 2.7.1.107). Catalysed by diacylglycerol kinase (ATP): 115168008, 115180333, 115177005, 115162855, 115165666, 115155592, dgkb (115177802), 115178140, dgkh (115155933), dgkg (115160926), 115161316, 115167527, 115173298, 115207996, 115202875, 115208614, dgkzb (115197140), si:dkey-172j4.3 (115198600), 115198735, 115205317, 115205810.
Digalactosyl-diacylglycerol => 1,2-Diacyl-3-beta-D-galactosyl-sn-glycerol. Digalactosyl-diacylglycerol + H2O <=> 1,2-Diacyl-3-beta-D-galactosyl-sn-glycerol + D-Galactose (R04470, EC 3.2.1.22). Catalysed by alpha-galactosidase: gla (115169827).
Triacylglycerol => Fatty acid + 1,2-Diacyl-sn-glycerol. Glycerol + Fatty acid <=> Triacylglycerol (R01350, EC 3.1.1.34). Catalysed by lipoprotein lipase: 115157543, lpl2a (115158162), 115158163, 115151752, 115151753.
1-Acylglycerol => 1,2-Diacyl-sn-glycerol. 2,3-Dehydroacyl-CoA + 1-Acylglycerol <=> CoA + 1,2-Diacyl-sn-glycerol (R03756, EC 2.3.1.22). Catalysed by 2-acylglycerol O-acyltransferase 2: 115154350, 115148892, mogat3a; 2-acylglycerol O-acyltransferase 1: 115163635, 115206525.
Glycerone => Glycerone phosphate. ATP + Glycerone <=> ADP + Glycerone phosphate (R01011, EC 2.7.1.29). Catalysed by triose/dihydroxyacetone kinase / FAD-AMP lyase (cyclizing): tkfc (115198044).
Glycerol <=> D-Glyceraldehyde. Glycerol + NAD+ <=> D-Glyceraldehyde + NADH + H+ (R01036, EC 1.1.1.21). Catalysed by aldehyde reductase: 115180183, 115180537, 115180541, 115180542, 115180546, 115180618, 115180619, 115180620, 115198713.
D-Glyceraldehyde <=> D-Glycerate. D-Glyceraldehyde + NAD+ + H2O <=> D-Glycerate + NADH + H+ (R01752, EC 1.2.1.3). Catalysed by aldehyde dehydrogenase (NAD+): 115182238, aldh16a1 (115170831), 115176642, 115154983, 115163802, 115163804, 115206671, 115205493, 115205494, 115205496, 115205497; aldehyde dehydrogenase family 9 member A1: aldh9a1a.1 (115158685), aldh9a1b (115157269); aldehyde dehydrogenase family 7 member A1: aldh7a1 (115160058).
D-Glycerate => 2-Phospho-D-glycerate. D-Glycerate + ATP <=> 2-Phospho-D-glycerate + ADP (R08572, EC 2.7.1.165). Catalysed by glycerate 2-kinase: glyctk (115207494).
Glycerol <=> D-Glyceraldehyde. Glycerol + NADP+ <=> D-Glyceraldehyde + NADPH + H+ (R01041, EC 1.1.1.2, 1.1.1.21). Catalysed by alcohol dehydrogenase (NADP+): akr1a1b (115192262), 115158688, akr1a1a (115200243); aldehyde reductase: 115180183, 115180537, 115180541, 115180542, 115180546, 115180618, 115180619, 115180620, 115198713.

Compounds on the reference map, across all species
UDP-glucose; Acyl-CoA; sn-Glycerol 3-phosphate; D-Glucose 1-phosphate; Glycerone phosphate; Glycerol; Fatty acid; Acyl-[acyl-carrier protein]; Glycerone; 3-Phospho-D-glycerate; D-Glycerate; Phosphatidate; Triacylglycerol; D-Glyceraldehyde; 2-Phospho-D-glycerate; 1,2-Diacyl-sn-glycerol; 1-Acyl-sn-glycerol 3-phosphate; 3-Hydroxypropanal; 1-Acylglycerol; Acyl phosphate; Propane-1,3-diol; 1,2-Diacyl-3-beta-D-galactosyl-sn-glycerol; 3-D-Glucosyl-1,2-diacylglycerol; 2-Acyl-3-O-(beta-D-galactosyl)-sn-glycerol; 1,2-Diacyl-3-[3-(alpha-D-N-acetylneuraminyl)-beta-D-galactosyl]-sn-glycerol; 3-beta-D-Galactosyl-sn-glycerol; Digalactosyl-diacylglycerol; Acyl1-monogalactosyl-diacylglycerol; Diglucosyldiacylglycerol; Glycerophosphoglycoglycerolipid; Lipoteichoic acid; 1,2-Diacyl-3-alpha-D-glucosyl-sn-glycerol; alpha-Kojibiosyldiacylglycerol; UDP-6-sulfoquinovose; Sulfoquinovosyldiacylglycerol; Glycerophosphoglycoglycerolipid; Lipoteichoic acid; 1,2-Diacyl-3-O-[beta-D-galactosyl-(1->6)-beta-D-galactosyl]-sn-glycerol

Modules complete in this genome
Acylglycerol degradation (M00098)
Triacylglycerol biosynthesis (M00089)

Related pathways
Glycolysis / Gluconeogenesis; Fatty acid degradation; Glycerophospholipid metabolism
